L-alanine degradation via dehydrogenase pathway in Mycolicibacterium duvalii

Class: Amino-acid degradation. Proteins placed by automatic annotation (unreviewed entries).

Sub-pathway: NH(3) and pyruvate from L-alanine
Step 1 of 1: alanine dehydrogenase (EC 1.4.1.1). Genes: ald (MDUV_21910, A0A7I7K1G9)
  L-alanine + NAD(+) + H2O = pyruvate + NH4(+) + NADH + H(+) [RHEA:18405]
